Cysteine and methionine metabolism in Lelliottia amnigena
Subsystem of Lelliottia_amnigena_S43_bc43__testmultiplegenomes_RAST_fbamodel_SEED_model (TheMEMOLab/SalmonMicrobialGenomeAtlas_SMGA), a genome-scale metabolic model of Lelliottia amnigena. It holds 22 reactions and 42 genes.
The model file names no subsystems; reactions are grouped by the subsystem or pathway that their identifiers have in BiGG, VMH, KEGG or MetaCyc, so a group may be only a fragment of its pathway.

- Acetyl-CoA + L-Serine → CoA + O-Acetyl-L-serine in the cytosol_0. acetyl CoA L serine O acetyltransferase (EC 2.3.1.30), encoded by Lelliottia_amnigena_S43_bc43__testmultiplegenomes.RAST.CDS.430 or Lelliottia_amnigena_S43_bc43__testmultiplegenomes.RAST.CDS.431.
- H2S + O-Acetyl-L-serine → Acetate + L-Cysteine in the cytosol_0. O3 acetyl L serine hydrogen sulfide 2 amino 2 carboxyethyltransferase (EC 2.5.1.47, 2.5.1.65), encoded by (Lelliottia_amnigena_S43_bc43__testmultiplegenomes.RAST.CDS.2649 or Lelliottia_amnigena_S43_bc43__testmultiplegenomes.RAST.CDS.2650) or (Lelliottia_amnigena_S43_bc43__testmultiplegenomes.RAST.CDS.2641 or Lelliottia_amnigena_S43_bc43__testmultiplegenomes.RAST.CDS.2642).
- L-Cysteine + O-Acetyl-L-homoserine ⇌ Acetate + H+ + Cystathionine in the cytosol_0. O-Acetyl-L-homoserine succinate-lyase (adding cysteine) (EC 2.5.1.48), encoded by Lelliottia_amnigena_S43_bc43__testmultiplegenomes.RAST.CDS.4927.
- H2S2O3 + O-Acetyl-L-serine ⇌ Acetate + H+ + S-sulfocysteine in the cytosol_0. O3-Acetyl-L-serine acetate-lyase (adding hydrogen sulfide) (EC 2.5.1.47, 2.5.1.48), encoded by Lelliottia_amnigena_S43_bc43__testmultiplegenomes.RAST.CDS.2650 or Lelliottia_amnigena_S43_bc43__testmultiplegenomes.RAST.CDS.2649.
- L-Cysteine + O-Acetyl-L-homoserine ⇌ Acetate + H+ + (2R)-2-azaniumyl-4-{[(2R)-2-azaniumyl-2-carboxylatoethyl]sulfanyl}butanoate in the cytosol_0. RXN-721, encoded by Lelliottia_amnigena_S43_bc43__testmultiplegenomes.RAST.CDS.4927.
- L-Cysteine + O-Succinyl-L-homoserine ⇌ Succinate + H+ + (2R)-2-azaniumyl-4-{[(2R)-2-azaniumyl-2-carboxylatoethyl]sulfanyl}butanoate in the cytosol_0. O Succinyl L homoserine succinate lyase adding cysteine (EC 2.5.1.48, 4.2.99.9), encoded by Lelliottia_amnigena_S43_bc43__testmultiplegenomes.RAST.CDS.4927.
- H2O + L-Cysteine → NH3 + Pyruvate + H+ + H2S in the cytosol_0. L Cysteine hydrogen sulfide lyase deaminating pyruvate forming (EC 4.1.99.1, 4.4.1.1, 4.4.1.28), encoded by Lelliottia_amnigena_S43_bc43__testmultiplegenomes.RAST.CDS.7668.
- H2O + D-Cysteine ⇌ NH3 + Pyruvate + H+ + H2S in the cytosol_0. D cysteine sulfide lyase deaminating pyruvate forming (EC 4.4.1.15), encoded by Lelliottia_amnigena_S43_bc43__testmultiplegenomes.RAST.CDS.707 or Lelliottia_amnigena_S43_bc43__testmultiplegenomes.RAST.CDS.708.
- H2S + O-Succinyl-L-homoserine → Succinate + Homocysteine in the cytosol_0. O4 succinyl L homoserine hydrogen sulfide S 3 amino 3 carboxypropyltransferase (EC 2.5.1.-, 2.5.1.48), encoded by Lelliottia_amnigena_S43_bc43__testmultiplegenomes.RAST.CDS.4927.
- S-Adenosyl-L-methionine + Homocysteine → S-Adenosyl-homocysteine + L-Methionine + H+ in the cytosol_0. S-Adenosyl-L-methionine:L-homocysteine S-methyltransferase (EC 2.1.1.10), encoded by Lelliottia_amnigena_S43_bc43__testmultiplegenomes.RAST.CDS.5982 or Lelliottia_amnigena_S43_bc43__testmultiplegenomes.RAST.CDS.5983.
- H2O + S-Adenosyl-homocysteine ⇌ Adenine + S-Ribosylhomocysteine in the cytosol_0. S-Adenosyl-L-homocysteine homocysteinylribohydrolase (EC 3.2.2.9), encoded by Lelliottia_amnigena_S43_bc43__testmultiplegenomes.RAST.CDS.5839.
- H2O + 5-Methylthioadenosine ⇌ Adenine + 5-Methylthio-D-ribose in the cytosol_0. Methylthioadenosine methylthioribohydrolase (EC 3.2.2.16, 3.2.2.9), encoded by Lelliottia_amnigena_S43_bc43__testmultiplegenomes.RAST.CDS.5839 and Lelliottia_amnigena_S43_bc43__testmultiplegenomes.RAST.CDS.5839.
- S-Adenosyl-homocysteine + H2O → Homocysteine + Adenosine in the cytosol_0. S-Adenosyl-L-homocysteine hydrolase (EC 3.3.1.1), encoded by unknown gene.
- Homocysteine + 5-Methyltetrahydropteroyltri-L-glutamate ⇌ L-Methionine + Tetrahydropteroyltri-L-glutamate in the cytosol_0. 5 Methyltetrahydropteroyltri L glutamate L homocysteine S methyltransferase (EC 2.1.1.14), encoded by Lelliottia_amnigena_S43_bc43__testmultiplegenomes.RAST.CDS.4805 or Lelliottia_amnigena_S43_bc43__testmultiplegenomes.RAST.CDS.1907 or Lelliottia_amnigena_S43_bc43__testmultiplegenomes.RAST.CDS.1908 or Lelliottia_amnigena_S43_bc43__testmultiplegenomes.RAST.CDS.4806 or Lelliottia_amnigena_S43_bc43__testmultiplegenomes.RAST.CDS.4807.
- H2O + ATP + L-Methionine → Phosphate + PPi + S-Adenosyl-L-methionine + H+ in the cytosol_0. ATP L methionine S adenosyltransferase (EC 2.5.1.6), encoded by Lelliottia_amnigena_S43_bc43__testmultiplegenomes.RAST.CDS.3503 or Lelliottia_amnigena_S43_bc43__testmultiplegenomes.RAST.CDS.3504 or Lelliottia_amnigena_S43_bc43__testmultiplegenomes.RAST.CDS.3502.
- S-Adenosyl-L-methionine + H+ → CO2 + S-Adenosylmethioninamine in the cytosol_0. S adenosyl L methionine carboxy lyase 5 deoxy 5 adenosyl3 aminopropylmethylsulfonium forming (EC 4.1.1.50), encoded by Lelliottia_amnigena_S43_bc43__testmultiplegenomes.RAST.CDS.5758 or Lelliottia_amnigena_S43_bc43__testmultiplegenomes.RAST.CDS.5759.
- Putrescine + S-Adenosylmethioninamine → H+ + 5-Methylthioadenosine + Spermidine in the cytosol_0. S-Adenosylmethioninamine:putrescine 3-aminopropyltransferase (EC 2.5.1.16), encoded by Lelliottia_amnigena_S43_bc43__testmultiplegenomes.RAST.CDS.5761 or Lelliottia_amnigena_S43_bc43__testmultiplegenomes.RAST.CDS.5763 or Lelliottia_amnigena_S43_bc43__testmultiplegenomes.RAST.CDS.5762 or Lelliottia_amnigena_S43_bc43__testmultiplegenomes.RAST.CDS.5760.
- H2O + L-Methionine + trdox ⇌ L-Methionine S-oxide + trdrd in the cytosol_0. L-methionine:oxidized-thioredoxin S-oxidoreductase (EC 1.8.4.13, 1.8.4.14), encoded by Lelliottia_amnigena_S43_bc43__testmultiplegenomes.RAST.CDS.5206 or Lelliottia_amnigena_S43_bc43__testmultiplegenomes.RAST.CDS.2438.
- Homocysteine + 5-Methyltetrahydrofolate ⇌ L-Methionine + Tetrahydrofolate in the cytosol_0. 5-Methyltetrahydrofolate:L-homocysteine S-methyltransferase (EC 2.1.1.13), encoded by Lelliottia_amnigena_S43_bc43__testmultiplegenomes.RAST.CDS.245 or Lelliottia_amnigena_S43_bc43__testmultiplegenomes.RAST.CDS.246.
- 2-Oxoglutarate + L-Cysteine ⇌ L-Glutamate + Mercaptopyruvate in the cytosol_0. L-Cysteine:2-oxoglutarate aminotransferase (EC 2.6.1.1, 2.6.1.3), encoded by Lelliottia_amnigena_S43_bc43__testmultiplegenomes.RAST.CDS.6205 or Lelliottia_amnigena_S43_bc43__testmultiplegenomes.RAST.CDS.6433 or Lelliottia_amnigena_S43_bc43__testmultiplegenomes.RAST.CDS.7015 or Lelliottia_amnigena_S43_bc43__testmultiplegenomes.RAST.CDS.6206 or Lelliottia_amnigena_S43_bc43__testmultiplegenomes.RAST.CDS.7016 or Lelliottia_amnigena_S43_bc43__testmultiplegenomes.RAST.CDS.1449 or Lelliottia_amnigena_S43_bc43__testmultiplegenomes.RAST.CDS.5444 or Lelliottia_amnigena_S43_bc43__testmultiplegenomes.RAST.CDS.5443 or Lelliottia_amnigena_S43_bc43__testmultiplegenomes.RAST.CDS.6432 or Lelliottia_amnigena_S43_bc43__testmultiplegenomes.RAST.CDS.6187.
- Succinyl-CoA + L-Homoserine → CoA + O-Succinyl-L-homoserine in the cytosol_0. Succinyl-CoA:L-homoserine O-succinyltransferase (EC 2.3.1.46), encoded by Lelliottia_amnigena_S43_bc43__testmultiplegenomes.RAST.CDS.253.
- H2O + O-Succinyl-L-homoserine → NH3 + Succinate + H+ + 2-Oxobutyrate in the cytosol_0. O Succinyl L homoserine succinate lyase deaminating 2 oxobutanoate forming (EC 2.5.1.48, 4.3.1.-), encoded by Lelliottia_amnigena_S43_bc43__testmultiplegenomes.RAST.CDS.4927.